DUMP biosynthesis in Paraurantiacibacter namhicola

Class: Pyrimidine metabolism. Proteins placed by automatic annotation (unreviewed entries).

Sub-pathway: dUMP from dCTP (dUTP route)
Step 1 of 2: dCTP deaminase (EC 3.5.4.13). Genes: dcd (A6F65_00707, A0A1C7D6E8)
  dCTP + H2O + H(+) = dUTP + NH4(+) [RHEA:22680]
Step 2 of 2: dUTP diphosphatase (EC 3.6.1.23). Genes: dut (A6F65_02555, A0A1C7DC39)
  dUTP + H2O = dUMP + diphosphate + H(+) [RHEA:10248]
